# C5-Branched dibasic acid metabolism - Komagataeibacter sucrofermentans
KEGG pathway ksu00660
Organism: Komagataeibacter sucrofermentans (Prokaryotes > Bacteria > Alphaproteobacteria > Komagataeibacter)
The steps and any description are KEGG's general ones. This genome's genes are matched to them by orthology.
Class: Metabolism > Carbohydrate metabolism

Isoleucine biosynthesis, pyruvate => 2-oxobutanoate (module M00535, partly present)
Step 1: Pyruvate => (R)-2-Methylmalate. Reaction R07399. No gene is listed for this step.
Step 2: (R)-2-Methylmalate <=> 2-Methylmaleate. (R)-2-Methylmalate <=> 2-Methylmaleate + H2O (R03896, EC 4.2.1.35). Catalysed by 3-isopropylmalate/(R)-2-methylmalate dehydratase large subunit: leuC (ACM0P6_05455); 3-isopropylmalate/(R)-2-methylmalate dehydratase small subunit: leuD (ACM0P6_05450).
Step 3: 2-Methylmaleate <=> D-erythro-3-Methylmalate. 2-Methylmaleate + H2O <=> D-erythro-3-Methylmalate (R03898, EC 4.2.1.35). Catalysed by 3-isopropylmalate/(R)-2-methylmalate dehydratase large subunit: leuC; 3-isopropylmalate/(R)-2-methylmalate dehydratase small subunit: leuD.
Step 4: D-erythro-3-Methylmalate <=> 2-Oxobutanoate. 2-Oxobutanoate + CO2 + NADH + H+ <=> D-erythro-3-Methylmalate + NAD+ (R00994, EC 1.1.1.85). Catalysed by 3-isopropylmalate dehydrogenase: leuB (ACM0P6_05445).

Further reactions
  Pyruvate => (S)-2-Acetolactate. (S)-2-Acetolactate + CO2 <=> 2 Pyruvate (R00226, EC 2.2.1.6). Catalysed by acetolactate synthase I/II/III large subunit: alsS (ACM0P6_07840), ilvB (ACM0P6_09135); acetolactate synthase I/III small subunit: ilvN (ACM0P6_09130).
  (S)-2-Acetolactate => (R)-Acetoin. (S)-2-Acetolactate <=> (R)-Acetoin + CO2 (R02948, EC 4.1.1.5). Catalysed by acetolactate decarboxylase: budA (ACM0P6_07845).
  Itaconate <=> Itaconyl-CoA. ATP + Itaconate + CoA <=> ADP + Orthophosphate + Itaconyl-CoA (R02404, EC 6.2.1.5). Catalysed by succinyl-CoA synthetase alpha subunit: sucD (ACM0P6_00160); succinyl-CoA synthetase beta subunit: sucC (ACM0P6_00165).
